One subsystem of EMBL GEMs Bacillus koreensis DSM 16467, a genome-scale metabolic model of Bacillus koreensis DSM 16467: 3 reactions and 2 genes.
The model file names no subsystems; reactions are grouped by the subsystem or pathway that their identifiers have in BiGG, VMH, KEGG or MetaCyc, so a group may be only a fragment of its pathway.

1. HPA permease
   H+ [periplasm] + 3 Hydroxyphenylacetic acid [periplasm] => H+ [cytosol] + 3 Hydroxyphenylacetic acid [cytosol]
   Genes: WP_053403005.1

2. HPA monooxygenase, EC 1.14.14.9
   H+ + NADH + O2 + 3 Hydroxyphenylacetic acid => H2O + NAD+ + 3-4-Dihydroxyphenylacetate  (cytosol)

3. Phenylacetic acid transport via outer membrane porin
   Phenylacetic acid [extracellular space] <=> Phenylacetic acid [periplasm]
   Genes: WP_053400065.1

Subsystem: Aromatic Acid Breakdown